Organism: Chromobacterium sinusclupearum. Proteins placed by automatic annotation (unreviewed entries).

Sub-pathway: L-valine from pyruvate
Step 1 of 4: acetolactate synthase (EC 2.2.1.6). Genes: ilvB (C2134_17295, A0A2K4MKI9), C2134_17290 (A0A2K4MKP5)
  2 pyruvate + H(+) = (2S)-2-acetolactate + CO2 [RHEA:25249]
Step 2 of 4: ketol-acid reductoisomerase (NADP(+)) (EC 1.1.1.86); ketol-acid reductoisomerase [NAD(P)(+)] (EC 1.1.1.383). Genes: ilvC (C2134_17285, A0A2K4MKG9)
  (2R)-2,3-dihydroxy-3-methylbutanoate + NADP(+) = (2S)-2-acetolactate + NADPH + H(+) [RHEA:22068]
  (2R,3R)-2,3-dihydroxy-3-methylpentanoate + NADP(+) = (S)-2-ethyl-2-hydroxy-3-oxobutanoate + NADPH + H(+) [RHEA:13493]
Step 3 of 4: dihydroxy-acid dehydratase (EC 4.2.1.9). Genes: ilvD (C2134_14045, A0A2K4ML65)
  (2R,3R)-2,3-dihydroxy-3-methylpentanoate = (S)-3-methyl-2-oxopentanoate + H2O [RHEA:27694]
  (2R)-2,3-dihydroxy-3-methylbutanoate = 3-methyl-2-oxobutanoate + H2O [RHEA:24809]
Step 4 of 4: branched-chain-amino-acid transaminase (EC 2.6.1.42). Genes: ilvE (C2134_18540, A0A2K4MJC5)
  L-isoleucine + 2-oxoglutarate = (S)-3-methyl-2-oxopentanoate + L-glutamate [RHEA:24801]
  L-valine + 2-oxoglutarate = 3-methyl-2-oxobutanoate + L-glutamate [RHEA:24813]
  L-leucine + 2-oxoglutarate = 4-methyl-2-oxopentanoate + L-glutamate [RHEA:18321]

Pathway: L-valine biosynthesis (amino-acid biosynthesis) in Chromobacterium sinusclupearum.
